UMP biosynthesis via de novo pathway in Kineosphaera limosa NBRC 100340

Class: Pyrimidine metabolism. Proteins placed by automatic annotation (unreviewed entries).

Sub-pathway: (S)-dihydroorotate from bicarbonate
Step 1 of 3: carbamoyl-phosphate synthase (glutamine-hydrolyzing) (EC 6.3.5.5); glutaminase (EC 3.5.1.2). Genes: carA (KILIM_035_00120, K6VJD9)
  hydrogencarbonate + L-glutamine + 2 ATP + H2O = carbamoyl phosphate + L-glutamate + 2 ADP + phosphate + 2 H(+) [RHEA:18633]
  L-glutamine + H2O = L-glutamate + NH4(+) [RHEA:15889]
Step 1 of 3: carbamoyl-phosphate synthase (glutamine-hydrolyzing) (EC 6.3.5.5); carbamoyl-phosphate synthase (ammonia) (EC 6.3.4.16). Genes: carB (KILIM_035_00110, K6WW78)
  hydrogencarbonate + L-glutamine + 2 ATP + H2O = carbamoyl phosphate + L-glutamate + 2 ADP + phosphate + 2 H(+) [RHEA:18633]
  hydrogencarbonate + NH4(+) + 2 ATP = carbamoyl phosphate + 2 ADP + phosphate + 2 H(+) [RHEA:18029]
Step 2 of 3: aspartate carbamoyltransferase (EC 2.1.3.2). Genes: pyrB (KILIM_035_00140, K6WAU4)
  carbamoyl phosphate + L-aspartate = N-carbamoyl-L-aspartate + phosphate + H(+) [RHEA:20013]
Step 3 of 3: dihydroorotase (EC 3.5.2.3). Genes: pyrC (KILIM_035_00130, K6XC13)
  (S)-dihydroorotate + H2O = N-carbamoyl-L-aspartate + H(+) [RHEA:24296]

Sub-pathway: UMP from orotate
Step 1 of 2: orotate phosphoribosyltransferase (EC 2.4.2.10). Genes: pyrE (KILIM_022_00440, K6X9P3)
  orotidine 5'-phosphate + diphosphate = orotate + 5-phospho-alpha-D-ribose 1-diphosphate [RHEA:10380]
Step 2 of 2: orotidine-5'-phosphate decarboxylase (EC 4.1.1.23). Genes: pyrF (KILIM_035_00080, K6XC08)
  orotidine 5'-phosphate + H(+) = UMP + CO2 [RHEA:11596]

Not placed at a step:
Member. Genes: pyrD (KILIM_035_00090, K6WAT9)
  (S)-dihydroorotate + A = orotate + AH2 [RHEA:18073]
Other members. Genes: KILIM_004_00370 (K6VDH5)
